Pathway: Cysteine and methionine metabolism - Halohasta litchfieldiae
KEGG pathway hae00270
Organism: Halohasta litchfieldiae (Prokaryotes > Archaea > Methanobacteriota > Halohasta)
Genes are placed on KEGG's reference pathway by orthology. The organism may not use every step.
Class: Metabolism > Amino acid metabolism

Cysteine and methionine are sulfur-containing amino acids. Cysteine is synthesized from serine through different pathways in different organism groups. In bacteria and plants, cysteine is converted from serine (via acetylserine) by transfer of hydrogen sulfide. In animals, methionine-derived homocysteine is used as sulfur source and its condensation product with serine (cystathionine) is converted to cysteine. Cysteine is metabolized to pyruvate in multiple routes. Methionine is an essential amino acid, which animals cannot synthesize. In bacteria and plants, methionine is synthesized from aspartate. S-Adenosylmethionine (SAM), synthesized from methionine and ATP, is a methyl group donor in many important transfer reactions including DNA methylation for regulation of gene expression. SAM may also be used to regenerate methionine in the methionine salvage pathway.

Cysteine biosynthesis, serine => cysteine (module M00021, complete in this genome)
Step 1: L-Serine <=> O-Acetyl-L-serine. L-Serine + Acetyl-CoA <=> O-Acetyl-L-serine + CoA (R00586, EC 2.3.1.30). Catalysed by serine O-acetyltransferase: halTADL_1823.
Step 2: O-Acetyl-L-serine + Hydrogen sulfide => L-Cysteine. O-Acetyl-L-serine + Hydrogen sulfide <=> L-Cysteine + Acetate (R00897, EC 2.5.1.47). Catalysed by cysteine synthase: halTADL_1755.

Methionine biosynthesis, aspartate => homoserine => methionine (module M00017, partly present)
Step 1: L-Aspartate => 4-Phospho-L-aspartate. ATP + L-Aspartate <=> ADP + 4-Phospho-L-aspartate (R00480, EC 2.7.2.4). Catalysed by aspartate kinase: halTADL_1916.
Step 2: 4-Phospho-L-aspartate => L-Aspartate 4-semialdehyde. L-Aspartate 4-semialdehyde + Orthophosphate + NADP+ <=> 4-Phospho-L-aspartate + NADPH + H+ (R02291, EC 1.2.1.11). Catalysed by aspartate-semialdehyde dehydrogenase: halTADL_0714.
Step 3: L-Aspartate 4-semialdehyde <=> L-Homoserine. L-Homoserine + NAD+ <=> L-Aspartate 4-semialdehyde + NADH + H+ (R01773, EC 1.1.1.3). Catalysed by homoserine dehydrogenase: halTADL_0649. Alternatively: L-Homoserine + NADP+ <=> L-Aspartate 4-semialdehyde + NADPH + H+ (R01775, EC 1.1.1.3). Catalysed by homoserine dehydrogenase: halTADL_0649.
Step 4: L-Homoserine <=> O-Succinyl-L-homoserine. Succinyl-CoA + L-Homoserine <=> CoA + O-Succinyl-L-homoserine (R01777, EC 2.3.1.46). Catalysed by homoserine O-acetyltransferase/O-succinyltransferase: halTADL_1889.
Step 5: O-Succinyl-L-homoserine => L-Cystathionine. Reaction R03260. No gene is listed for this step.
Step 6: From the product of step 3: L-Homoserine => O-Phospho-L-homoserine. ATP + L-Homoserine <=> ADP + O-Phospho-L-homoserine (R01771, EC 2.7.1.39). Catalysed by homoserine kinase: halTADL_3360.
Step 7: O-Phospho-L-homoserine => L-Cystathionine. Reaction R13363. No gene is listed for this step.
Step 8: L-Cystathionine => L-Homocysteine. Reaction R01286. No gene is listed for this step.
Step 9: L-Homocysteine => L-Methionine. 5-Methyltetrahydropteroyltri-L-glutamate + L-Homocysteine <=> Tetrahydropteroyltri-L-glutamate + L-Methionine (R04405, EC 2.1.1.14). Catalysed by 5-methyltetrahydropteroyltriglutamate--homocysteine methyltransferase: halTADL_0178, halTADL_0179.

Methionine degradation (module M00035, partly present)
Step 1: L-Methionine => S-Adenosyl-L-methionine. Orthophosphate + Diphosphate + S-Adenosyl-L-methionine <=> ATP + L-Methionine + H2O (R00177, EC 2.5.1.6). Catalysed by S-adenosylmethionine synthetase: halTADL_3028.
Step 2: S-Adenosyl-L-methionine => S-Adenosyl-L-homocysteine. Reaction R04858. No gene is listed for this step.
Step 3: S-Adenosyl-L-homocysteine => L-Homocysteine. S-Adenosyl-L-homocysteine + H2O <=> Adenosine + L-Homocysteine (R00192, EC 3.13.2.1). Catalysed by adenosylhomocysteinase: halTADL_1723.
Step 4: L-Serine + L-Homocysteine => L-Cystathionine. Reaction R01290. No gene is listed for this step.

Further reactions
  Methanethiol => L-Methionine. O-Acetyl-L-homoserine + Methanethiol <=> L-Methionine + Acetate (R00651, EC 2.5.1.49). Catalysed by O-acetylhomoserine (thiol)-lyase: halTADL_1888, halTADL_1890.
  5'-Methylthioadenosine => 5'-S-Methyl-5'-thioinosine. 5'-Methylthioadenosine + H2O <=> 5'-S-Methyl-5'-thioinosine + Ammonia (R09660, EC 3.5.4.31). Catalysed by 5-methylthioadenosine/S-adenosylhomocysteine deaminase: halTADL_1727, halTADL_2619, halTADL_2618, halTADL_2628.
  S-Inosyl-L-homocysteine => S-Adenosyl-L-homocysteine. S-Adenosyl-L-homocysteine + H2O <=> S-Inosyl-L-homocysteine + Ammonia (R00193, EC 3.5.4.28). Catalysed by 5-methylthioadenosine/S-adenosylhomocysteine deaminase: halTADL_1727, halTADL_2619, halTADL_2618, halTADL_2628.
  L-Homoserine => O-Acetyl-L-homoserine. Acetyl-CoA + L-Homoserine <=> CoA + O-Acetyl-L-homoserine (R01776, EC 2.3.1.31). Catalysed by homoserine O-acetyltransferase/O-succinyltransferase: halTADL_1889.
  O-Acetyl-L-homoserine => L-Homocysteine. O-Acetyl-L-homoserine + Hydrogen sulfide <=> L-Homocysteine + Acetate (R01287, EC 2.5.1.49). Catalysed by O-acetylhomoserine (thiol)-lyase: halTADL_1888, halTADL_1890.
  O-Acetyl-L-homoserine => L-Homocysteine. O-Acetyl-L-homoserine + Thiosulfate + Thioredoxin + H+ <=> L-Homocysteine + Sulfite + Thioredoxin disulfide + Acetate (R02026). Catalysed by O-acetylhomoserine (thiol)-lyase: halTADL_1888, halTADL_1890.
  2-Oxobutanoate <=> (S)-2-Aminobutanoate. (S)-2-Aminobutanoate + 2-Oxoglutarate <=> 2-Oxobutanoate + L-Glutamate (R10991, EC 2.6.1.42). Catalysed by branched-chain amino acid aminotransferase: halTADL_0931, halTADL_1961.
  3-Sulfino-L-alanine => 3-Sulfinylpyruvate. 3-Sulfino-L-alanine + 2-Oxoglutarate <=> 3-Sulfinylpyruvate + L-Glutamate (R02619, EC 2.6.1.1). Catalysed by aspartate aminotransferase: halTADL_3081, halTADL_0403, halTADL_1638.
  Mercaptopyruvate => Pyruvate. Mercaptopyruvate + Thioredoxin <=> Hydrogen sulfide + Pyruvate + Thioredoxin disulfide (R03105, EC 2.8.1.2). Catalysed by thiosulfate/3-mercaptopyruvate sulfurtransferase: halTADL_1395, halTADL_2750, halTADL_2751, halTADL_3399.
  L-Cysteine <=> Mercaptopyruvate. L-Cysteine + 2-Oxoglutarate <=> Mercaptopyruvate + Glutamate (R00896, EC 2.6.1.1). Catalysed by aspartate aminotransferase: halTADL_3081, halTADL_0403, halTADL_1638.
  L-Cysteate <=> 3-Sulfopyruvate. L-Cysteate + 2-Oxoglutarate <=> 3-Sulfopyruvate + L-Glutamate (R02433, EC 2.6.1.1). Catalysed by aspartate aminotransferase: halTADL_3081, halTADL_0403, halTADL_1638.
  3-Phosphonooxypyruvate <=> 3-Phospho-D-glycerate. 3-Phospho-D-glycerate + NAD+ <=> 3-Phosphonooxypyruvate + NADH + H+ (R01513, EC 1.1.1.95). Catalysed by D-3-phosphoglycerate dehydrogenase / 2-oxoglutarate reductase: halTADL_0088, halTADL_0315, halTADL_0558, halTADL_0685, halTADL_2670, halTADL_2045.
  O-Phospho-L-serine => L-Cysteine. O-Phospho-L-serine + Hydrogen sulfide <=> L-Cysteine + Orthophosphate (R07274, EC 2.5.1.47). Catalysed by cysteine synthase: halTADL_1755.
  (2R)-3-Sulfolactate <=> 3-Sulfopyruvate. (2R)-3-Sulfolactate + NAD+ <=> 3-Sulfopyruvate + NADH + H+ (R07136, EC 1.1.1.37). Catalysed by malate dehydrogenase: halTADL_2052.

Compounds on the reference map, across all species
S-Adenosyl-L-methionine; S-Adenosyl-L-homocysteine; Pyruvate; L-Alanine; L-Aspartate; Glutathione; Sulfate; L-Serine; L-Methionine; Sulfite; L-Cysteine; 2-Oxobutanoate; L-Homocysteine; 5'-Methylthioadenosine; 3-Phospho-D-glycerate; L-Homoserine; Hydrogen sulfide; Methanethiol; L-Aspartate 4-semialdehyde; L-Cystine; L-Cysteate; 3-Sulfino-L-alanine; D-Cysteine; Mercaptopyruvate; O-Acetyl-L-serine; O-Phospho-L-serine; O-Acetyl-L-homoserine; O-Succinyl-L-homoserine; S-Adenosylmethioninamine; 4-Methylthio-2-oxobutanoic acid; 1-Aminocyclopropane-1-carboxylate; L-Homocystine; Thiocysteine; Dehydroalanine; L-Cystathionine; (S)-2-Aminobutanoate; L-Methionine S-oxide; 4-Phospho-L-aspartate; 5-Methylthio-D-ribose; N-Formylmethionine; 3-Phosphonooxypyruvate; S-Inosyl-L-homocysteine; S-Ribosyl-L-homocysteine; S-Methyl-5-thio-D-ribose 1-phosphate; S-Methyl-5-thio-D-ribulose 1-phosphate; Nicotianamine; Aminoacyl-L-methionine; S-Glutathionyl-L-cysteine; 3-Sulfinylpyruvate; 3-Sulfopyruvate; 3-Mercaptolactate; S-Sulfo-L-cysteine; Ethylene; 3-(Methylthio)propanoate; Sulfur dioxide; 1-Deoxy-D-xylulose 5-phosphate; HSO3-; (S)-3-Sulfolactate; (2R)-3-Sulfolactate; 1,2-Dihydroxy-5-(methylthio)pent-1-en-3-one; 2,3-Diketo-5-methylthiopentyl-1-phosphate; 2-Hydroxy-3-keto-5-methylthiopentenyl-1-phosphate; N-Acyl-L-homoserine lactone; 5'-S-Methyl-5'-thioinosine; gamma-L-Glutamyl-L-2-aminobutyrate; Ophthalmate; S-Methyl-1-thio-D-xylulose 5-phosphate

Modules complete in this genome
  Cysteine biosynthesis, serine => cysteine (M00021)

Related pathways
  Glycolysis / Gluconeogenesis; Alanine, aspartate and glutamate metabolism; Glycine, serine and threonine metabolism; Valine, leucine and isoleucine biosynthesis; Glutathione metabolism; Pyruvate metabolism; Propanoate metabolism; Pantothenate and CoA biosynthesis; Terpenoid backbone biosynthesis; Sulfur metabolism
